FMN biosynthesis in Paenibacillus pini JCM 16418

Class: Cofactor biosynthesis. Proteins placed by automatic annotation (unreviewed entries).

Sub-pathway: FMN from riboflavin (ATP route)
Step 1 of 1: riboflavin kinase (EC 2.7.1.26); FAD synthase (EC 2.7.7.2). Genes: JCM16418_3892 (W7YQP1)
  riboflavin + ATP = FMN + ADP + H(+) [RHEA:14357]
  FMN + ATP + H(+) = FAD + diphosphate [RHEA:17237]
